A KEGG organism pathway
Organism: Actinomadura madurae (Prokaryotes > Bacteria > Actinomycetota > Actinomadura)
Genes are placed on KEGG's reference pathway by orthology. The organism may not use every step.

[Reaction sequence 1 (genes listed for only part of it)]
(1) Malonyl-CoA => 2-Hydroxy-5-methyl-1-naphthoate. Reaction R11125. No gene is listed for this step.
(2) 2-Hydroxy-5-methyl-1-naphthoate => 2,7-Dihydroxy-5-methyl-1-naphthoate. 2-Hydroxy-5-methyl-1-naphthoate + 2 Reduced ferredoxin + 2 H+ + Oxygen <=> 2,7-Dihydroxy-5-methyl-1-naphthoate + 2 Oxidized ferredoxin + H2O (R10796, EC 1.14.15.31). Catalysed by 2-hydroxy-5-methyl-1-naphthoate 7-hydroxylase: LUW76_06725, LUW76_07455, LUW76_20855.
(3) 2,7-Dihydroxy-5-methyl-1-naphthoate => 2-Hydroxy-7-methoxy-5-methyl-1-naphthoate. S-Adenosyl-L-methionine + 2,7-Dihydroxy-5-methyl-1-naphthoate <=> S-Adenosyl-L-homocysteine + 2-Hydroxy-7-methoxy-5-methyl-1-naphthoate (R10963, EC 2.1.1.303). Catalysed by 2,7-dihydroxy-5-methyl-1-naphthoate 7-O-methyltransferase: LUW76_34080.
(4) 2-Hydroxy-7-methoxy-5-methyl-1-naphthoate => 2-Hydroxy-7-methoxy-5-methyl-1-naphthoyl-CoA. Reaction R10771. No gene is listed for this step.

[Further reactions]
Orsellinate-[acp] => 2-Methoxyorsellinate-[acp]. S-Adenosyl-L-methionine + Orsellinate-[acp] <=> S-Adenosyl-L-homocysteine + 2-Methoxyorsellinate-[acp] (R11413, EC 2.1.1.-). Catalysed by orsellinic acid C2-O-methyltransferase: LUW76_47505.
(S)-beta-Tyrosyl-[pcp] => (S)-3-Chloro-beta-tyrosyl-[pcp]. (S)-beta-Tyrosyl-[pcp] + FADH2 + Cl- + Oxygen + H+ <=> (S)-3-Chloro-beta-tyrosyl-[pcp] + FAD + 2 H2O (R11368, EC 1.14.19.-). Catalysed by FAD-dependent halogenase: LUW76_44530, LUW76_44640.
(R)-2-Aza-beta-tyrosyl-[pcp] => (R)-2-Aza-3-chloro-beta-tyrosyl-[pcp]. (R)-2-Aza-beta-tyrosyl-[pcp] + FADH2 + Cl- + Oxygen + H+ <=> (R)-2-Aza-3-chloro-beta-tyrosyl-[pcp] + FAD + 2 H2O (R11393, EC 1.14.19.-). Catalysed by FAD-dependent halogenase: LUW76_44530, LUW76_44640.
NDP-2-amino-4-oxo-2,6-dideoxy-D-galactose <=> NDP-2-amino-2,6-dideoxy-D-galactose (R11433). Catalysed by NDP-hexose 4-ketoreductase: LUW76_46790.

[Other genes on the map]
LUW76_02445: epoxide hydrolase 1 [K21159]
LUW76_04865: epoxide hydrolase [K21159]
LUW76_20335: alpha/beta hydrolase [K21159]
LUW76_21815: epoxide hydrolase [K21159]
LUW76_24660: epoxide hydrolase [K21159]

The pathway described above: Biosynthesis of enediyne antibiotics - Actinomadura madurae
KEGG pathway amaz01059
Class: Metabolism > Metabolism of terpenoids and polyketides
